Emp2
Organism: Rattus norvegicus (translated from human by orthology)
Evidence: text mining, prediction, high-throughput screens or automatic expansion of pathway diagrams; not curated as such by hand
Identifier: Q66HH2
Protein name: Epithelial membrane protein 2

Text-mined or predicted regulation:
Transcription factors without a cited paper, each regulates transcription of Emp2: A0A8I5ZMQ8, Egr1, Fos, Foxa1, Gata2, Gata3, Hnf4a, Tfap2c [PAZAR, DoRothEA confidence D]; Esr1 [PAZAR, ReMap, DoRothEA confidence B]; Pgr [ReMap, DoRothEA confidence D]